Organism: Amphibacillus marinus. Proteins placed by automatic annotation (unreviewed entries).

Member: N-acetylmuramic acid 6-phosphate etherase (EC 4.2.1.126). Genes: murQ (SAMN04488134_10923, A0A1H8QSM0)
  N-acetyl-D-muramate 6-phosphate + H2O = N-acetyl-D-glucosamine 6-phosphate + (R)-lactate [RHEA:26410]

Pathway: N-acetylmuramate degradation (amino-sugar metabolism) in Amphibacillus marinus.
